Gut microbiome atlas model msp_0812: Pentose phosphate pathway
Organism: unclassified Lachnospiraceae (metagenomic species pangenome msp_0812)
14 reactions.
The model file names no subsystems; reactions are grouped by the subsystem or pathway that their identifiers have in BiGG, VMH, KEGG or MetaCyc, so a group may be only a fragment of its pathway.

reaction | equation | compartment | EC | gene rule | PMID
rxn00772: ATP:D-ribose 5-phosphotransferase | ATP + D-Ribose → ADP + ribose-5-phosphate | cytosol | 2.7.1.15 | - | -
rxn00770: ATP:D-ribose-5-phosphate pyrophosphotransferase | ATP + ribose-5-phosphate → AMP + PRPP | cytosol | 2.7.6.1 | - | -
rxn00777: D-Ribose-5-phosphate ketol-isomerase | ribose-5-phosphate ⇌ D-Ribulose5-phosphate | cytosol | 5.3.1.6 | - | -
rxn01116: D-Ribulose-5-phosphate 3-epimerase | D-Ribulose5-phosphate ⇌ D-Xylulose5-phosphate | cytosol | 5.1.3.1 | - | -
rxn00778: D-Ribose 1,5-phosphomutase | Ribose 1-phosphate ⇌ ribose-5-phosphate | cytosol | 5.4.2.2, 5.4.2.7 | - | -
rxn01108: beta-D-Glucose:NAD+ 1-oxoreductase | NAD + beta-D-Glucose ⇌ NADH + H+ + Gluconolactone | cytosol | 1.1.1.47 | - | -
rxn01109: beta-D-Glucose:NADP+ 1-oxoreductase | NADP + beta-D-Glucose ⇌ NADPH + H+ + Gluconolactone | cytosol | 1.1.1.47 | - | -
rxn01123: ATP:2-dehydro-3-deoxy-D-gluconate 6-phosphotransferase | ATP + 2-keto-3-deoxygluconate → ADP + 2-Keto-3-deoxy-6-phosphogluconate | cytosol | 2.7.1.45 | - | -
rxn03884: 2-dehydro-3-deoxy-D-gluconate-6-phosphate | 2-Keto-3-deoxy-6-phosphogluconate ⇌ Pyruvate + Glyceraldehyde3-phosphate | cytosol | 4.1.2.14 | - | -
rxn00784: 2-Deoxy-D-ribose-5-phosphate acetaldehyde-lyase | deoxyribose-5-phosphate ⇌ Acetaldehyde + Glyceraldehyde3-phosphate | cytosol | 4.1.2.4 | - | -
rxn01200: Sedoheptulose-7-phosphate:D-glyceraldehyde-3-phosphate | Glyceraldehyde3-phosphate + Sedoheptulose7-phosphate → ribose-5-phosphate + D-Xylulose5-phosphate | cytosol | 2.2.1.1 | - | -
rxn01986: 2-Deoxy-D-ribose 1-phosphate 1,5-phosphomutase | deoxyribose-1-phosphate ⇌ deoxyribose-5-phosphate | cytosol | 5.4.2.7 | - | -
rxn01987: Deoxyribokinase | ADP + deoxyribose-5-phosphate ⇌ ATP + Thyminose | cytosol | 2.7.1.15 | - | -
rxn08647: glycerate kinase | ATP + Glycerate → ADP + 2-Phospho-D-glycerate | cytosol | 2.7.1.31 | - | -